MapMan bin: RNA biosynthesis > RNA polymerase II-dependent transcription > transcription co-activation > SAGA complex > SPT recruitment module > component SPT3/TAF13
Species: Triticum aestivum
Database: MapMan bin assignment (PLAZA 5.0)
Identifier: 15.3.4.3.3.5
Parent bin: RNA biosynthesis > RNA polymerase II-dependent transcription > transcription co-activation > SAGA complex > SPT recruitment module

Genes assigned to this bin (5):
LOC123039228, LOC123103185, LOC123120356, LOC123180620, TraesCS1B03G0351800
